Organism: Streptococcus salivarius K12. Proteins placed by automatic annotation (unreviewed entries).

Other members. Genes: RSSL_00426 (J7SHR2)

Pathway: methylglyoxal degradation (secondary metabolite metabolism) in Streptococcus salivarius K12.
